Cysteine and methionine metabolism - Oleiphilus messinensis
KEGG pathway ome00270
Organism: Oleiphilus messinensis (Prokaryotes > Bacteria > other Gammaproteobacteria > Oleiphilus)
Projected from a reference pathway through KEGG orthologs, so not all of it need apply to this organism.
Class: Metabolism > Amino acid metabolism

Cysteine biosynthesis, serine => cysteine (module M00021, complete in this genome)
1. L-Serine <=> O-Acetyl-L-serine. L-Serine + Acetyl-CoA <=> O-Acetyl-L-serine + CoA (R00586, EC 2.3.1.30). Catalysed by serine O-acetyltransferase: OLMES_2480.
2. O-Acetyl-L-serine + Hydrogen sulfide => L-Cysteine. O-Acetyl-L-serine + Hydrogen sulfide <=> L-Cysteine + Acetate (R00897, EC 2.5.1.47). Catalysed by cysteine synthase: OLMES_3344.

Methionine salvage pathway (module M00034, partly present)
1. L-Methionine => S-Adenosyl-L-methionine. Orthophosphate + Diphosphate + S-Adenosyl-L-methionine <=> ATP + L-Methionine + H2O (R00177, EC 2.5.1.6). Catalysed by S-adenosylmethionine synthetase: OLMES_1714.
2. S-Adenosyl-L-methionine => S-Adenosylmethioninamine. S-Adenosyl-L-methionine + H+ <=> S-Adenosylmethioninamine + CO2 (R00178, EC 4.1.1.50). Catalysed by S-adenosylmethionine decarboxylase: OLMES_4557.
3. S-Adenosylmethioninamine => 5'-Methylthioadenosine. S-Adenosylmethioninamine + Putrescine <=> 5'-Methylthioadenosine + Spermidine (R01920, EC 2.5.1.16). Catalysed by spermidine synthase: OLMES_0898.
4. 5'-Methylthioadenosine => 5-Methylthio-D-ribose. Reaction R01401. No gene is listed for this step.
5. 5-Methylthio-D-ribose => S-Methyl-5-thio-D-ribose 1-phosphate. Reaction R04143. No gene is listed for this step.
* Alternative to steps 4-5: 5'-Methylthioadenosine => S-Methyl-5-thio-D-ribose 1-phosphate. 5'-Methylthioadenosine + Orthophosphate <=> Adenine + S-Methyl-5-thio-D-ribose 1-phosphate (R01402, EC 2.4.2.28). Catalysed by purine-nucleoside/S-methyl-5'-thioadenosine phosphorylase / adenosine deaminase: OLMES_0839.
6. S-Methyl-5-thio-D-ribose 1-phosphate <=> S-Methyl-5-thio-D-ribulose 1-phosphate (R04420, EC 5.3.1.23). Catalysed by methylthioribose-1-phosphate isomerase: OLMES_3165.
7. S-Methyl-5-thio-D-ribulose 1-phosphate => 2,3-Diketo-5-methylthiopentyl-1-phosphate. S-Methyl-5-thio-D-ribulose 1-phosphate <=> 2,3-Diketo-5-methylthiopentyl-1-phosphate + H2O (R07392, EC 4.2.1.109). Catalysed by methylthioribulose-1-phosphate dehydratase: OLMES_3661.
8. 2,3-Diketo-5-methylthiopentyl-1-phosphate => 2-Hydroxy-3-keto-5-methylthiopentenyl-1-phosphate. Reaction R07393. No gene is listed for this step.
9. 2-Hydroxy-3-keto-5-methylthiopentenyl-1-phosphate => 1,2-Dihydroxy-5-(methylthio)pent-1-en-3-one. Reaction R07394. No gene is listed for this step.
* Alternative to steps 8-9: 2,3-Diketo-5-methylthiopentyl-1-phosphate => 1,2-Dihydroxy-5-(methylthio)pent-1-en-3-one. 2,3-Diketo-5-methylthiopentyl-1-phosphate + H2O <=> 1,2-Dihydroxy-5-(methylthio)pent-1-en-3-one + Orthophosphate (R07395, EC 3.1.3.77). Catalysed by enolase-phosphatase E1: OLMES_3659.
10. 1,2-Dihydroxy-5-(methylthio)pent-1-en-3-one => 4-Methylthio-2-oxobutanoic acid. 1,2-Dihydroxy-5-(methylthio)pent-1-en-3-one + Oxygen <=> 4-Methylthio-2-oxobutanoic acid + Formate (R07364, EC 1.13.11.54). Catalysed by 1,2-dihydroxy-3-keto-5-methylthiopentene dioxygenase: OLMES_3660.
11. 4-Methylthio-2-oxobutanoic acid => L-Methionine. Reaction R07396 or R12507. No gene is listed for this step.

Methionine biosynthesis, aspartate => homoserine => methionine (module M00017, partly present)
1. L-Aspartate => 4-Phospho-L-aspartate. ATP + L-Aspartate <=> ADP + 4-Phospho-L-aspartate (R00480, EC 2.7.2.4). Catalysed by aspartate kinase: OLMES_1458, OLMES_3579.
2. 4-Phospho-L-aspartate => L-Aspartate 4-semialdehyde. L-Aspartate 4-semialdehyde + Orthophosphate + NADP+ <=> 4-Phospho-L-aspartate + NADPH + H+ (R02291, EC 1.2.1.11). Catalysed by aspartate-semialdehyde dehydrogenase: OLMES_3277.
3. L-Aspartate 4-semialdehyde <=> L-Homoserine. L-Homoserine + NAD+ <=> L-Aspartate 4-semialdehyde + NADH + H+ (R01773, EC 1.1.1.3). Catalysed by homoserine dehydrogenase: OLMES_1225. Alternatively: L-Homoserine + NADP+ <=> L-Aspartate 4-semialdehyde + NADPH + H+ (R01775, EC 1.1.1.3). Catalysed by homoserine dehydrogenase: OLMES_1225.
4. L-Homoserine <=> O-Succinyl-L-homoserine. Succinyl-CoA + L-Homoserine <=> CoA + O-Succinyl-L-homoserine (R01777, EC 2.3.1.46). Catalysed by homoserine O-acetyltransferase/O-succinyltransferase: OLMES_0947.
5. O-Succinyl-L-homoserine => L-Cystathionine. Reaction R03260. No gene is listed for this step.
6. From the product of step 3: L-Homoserine => O-Phospho-L-homoserine. Reaction R01771. No gene is listed for this step.
7. O-Phospho-L-homoserine => L-Cystathionine. Reaction R13363. No gene is listed for this step.
8. L-Cystathionine => L-Homocysteine. Reaction R01286. No gene is listed for this step.
9. L-Homocysteine => L-Methionine. 5-Methyltetrahydrofolate + L-Homocysteine <=> Tetrahydrofolate + L-Methionine (R00946, EC 2.1.1.13). Catalysed by 5-methyltetrahydrofolate--homocysteine methyltransferase: OLMES_3021. Alternatively: 5-Methyltetrahydropteroyltri-L-glutamate + L-Homocysteine <=> Tetrahydropteroyltri-L-glutamate + L-Methionine (R04405, EC 2.1.1.14). Catalysed by 5-methyltetrahydropteroyltriglutamate--homocysteine methyltransferase: OLMES_5033.

Methionine degradation (module M00035, partly present)
1. L-Methionine => S-Adenosyl-L-methionine. Reaction R00177 (OLMES_1714), as in step 1 of module M00034.
2. S-Adenosyl-L-methionine => S-Adenosyl-L-homocysteine. S-Adenosyl-L-methionine + DNA cytosine <=> S-Adenosyl-L-homocysteine + 5-Methylcytosine in DNA (R04858, EC 2.1.1.37). Catalysed by DNA (cytosine-5)-methyltransferase 1: OLMES_5495.
3. S-Adenosyl-L-homocysteine => L-Homocysteine. S-Adenosyl-L-homocysteine + H2O <=> Adenosine + L-Homocysteine (R00192, EC 3.13.2.1). Catalysed by adenosylhomocysteinase: OLMES_1713.
4. L-Serine + L-Homocysteine => L-Cystathionine. Reaction R01290. No gene is listed for this step.

Further reactions
* Methanethiol => L-Methionine. O-Acetyl-L-homoserine + Methanethiol <=> L-Methionine + Acetate (R00651, EC 2.5.1.49). Catalysed by O-acetylhomoserine (thiol)-lyase: OLMES_0627.
* 5'-Methylthioadenosine => 5'-S-Methyl-5'-thioinosine. 5'-Methylthioadenosine + H2O <=> 5'-S-Methyl-5'-thioinosine + Ammonia (R09660, EC 3.5.4.31). Catalysed by 5-methylthioadenosine/S-adenosylhomocysteine deaminase: OLMES_3166.
* 5'-S-Methyl-5'-thioinosine => S-Methyl-5-thio-D-ribose 1-phosphate. 5'-S-Methyl-5'-thioinosine + Orthophosphate <=> Hypoxanthine + S-Methyl-5-thio-D-ribose 1-phosphate (R09668, EC 2.4.2.44). Catalysed by 5'-methylthioinosine phosphorylase: OLMES_2972.
* 1,2-Dihydroxy-5-(methylthio)pent-1-en-3-one => 3-(Methylthio)propanoate. 1,2-Dihydroxy-5-(methylthio)pent-1-en-3-one + Oxygen <=> 3-(Methylthio)propanoate + Formate + CO (R07363, EC 1.13.11.53). Catalysed by 1,2-dihydroxy-3-keto-5-methylthiopentene dioxygenase: OLMES_3660.
* S-Inosyl-L-homocysteine => S-Adenosyl-L-homocysteine. S-Adenosyl-L-homocysteine + H2O <=> S-Inosyl-L-homocysteine + Ammonia (R00193, EC 3.5.4.28). Catalysed by 5-methylthioadenosine/S-adenosylhomocysteine deaminase: OLMES_3166.
* L-Homoserine => O-Acetyl-L-homoserine. Acetyl-CoA + L-Homoserine <=> CoA + O-Acetyl-L-homoserine (R01776, EC 2.3.1.31). Catalysed by homoserine O-acetyltransferase/O-succinyltransferase: OLMES_0947.
* O-Acetyl-L-homoserine => L-Homocysteine. O-Acetyl-L-homoserine + Hydrogen sulfide <=> L-Homocysteine + Acetate (R01287, EC 2.5.1.49). Catalysed by O-acetylhomoserine (thiol)-lyase: OLMES_0627.
* O-Acetyl-L-homoserine => L-Homocysteine. O-Acetyl-L-homoserine + Thiosulfate + Thioredoxin + H+ <=> L-Homocysteine + Sulfite + Thioredoxin disulfide + Acetate (R02026). Catalysed by O-acetylhomoserine (thiol)-lyase: OLMES_0627.
* 2-Oxobutanoate <=> (S)-2-Aminobutanoate. (S)-2-Aminobutanoate + 2-Oxoglutarate <=> 2-Oxobutanoate + L-Glutamate (R10991, EC 2.6.1.42). Catalysed by branched-chain amino acid aminotransferase: OLMES_0747, OLMES_1049.
* (S)-2-Aminobutanoate => gamma-L-Glutamyl-L-2-aminobutyrate. ATP + L-Glutamate + (S)-2-Aminobutanoate <=> ADP + Orthophosphate + gamma-L-Glutamyl-L-2-aminobutyrate (R10993, EC 6.3.2.2). Catalysed by glutamate---cysteine ligase: OLMES_0103.
* O-Succinyl-L-homoserine => L-Homocysteine. O-Succinyl-L-homoserine + Hydrogen sulfide <=> L-Homocysteine + Succinate (R01288, EC 2.5.1.-). Catalysed by O-succinylhomoserine sulfhydrylase: OLMES_3267.
* 3-Sulfino-L-alanine => 3-Sulfinylpyruvate. 3-Sulfino-L-alanine + 2-Oxoglutarate <=> 3-Sulfinylpyruvate + L-Glutamate (R02619, EC 2.6.1.1). Catalysed by aspartate aminotransferase: OLMES_3465, OLMES_4515.
* Mercaptopyruvate => Pyruvate. Mercaptopyruvate + Thioredoxin <=> Hydrogen sulfide + Pyruvate + Thioredoxin disulfide (R03105, EC 2.8.1.2). Catalysed by thiosulfate/3-mercaptopyruvate sulfurtransferase: OLMES_1818.
* L-Cysteine <=> Mercaptopyruvate. L-Cysteine + 2-Oxoglutarate <=> Mercaptopyruvate + Glutamate (R00896, EC 2.6.1.1). Catalysed by aspartate aminotransferase: OLMES_3465, OLMES_4515.
* L-Cysteate <=> 3-Sulfopyruvate. L-Cysteate + 2-Oxoglutarate <=> 3-Sulfopyruvate + L-Glutamate (R02433, EC 2.6.1.1). Catalysed by aspartate aminotransferase: OLMES_3465, OLMES_4515.
* L-Serine => Dehydroalanine. L-Serine <=> Dehydroalanine + H2O (R00590, EC 4.3.1.17). Catalysed by L-serine dehydratase: OLMES_5119.
* O-Phospho-L-serine <=> 3-Phosphonooxypyruvate. O-Phospho-L-serine + 2-Oxoglutarate <=> 3-Phosphonooxypyruvate + L-Glutamate (R04173, EC 2.6.1.52). Catalysed by phosphoserine aminotransferase: OLMES_0435.
* 3-Phosphonooxypyruvate <=> 3-Phospho-D-glycerate. 3-Phospho-D-glycerate + NAD+ <=> 3-Phosphonooxypyruvate + NADH + H+ (R01513, EC 1.1.1.95). Catalysed by D-3-phosphoglycerate dehydrogenase / 2-oxoglutarate reductase: OLMES_1753, OLMES_4166.
* O-Phospho-L-serine => L-Cysteine. O-Phospho-L-serine + Hydrogen sulfide <=> L-Cysteine + Orthophosphate (R07274, EC 2.5.1.47). Catalysed by cysteine synthase: OLMES_3344.
* O-Acetyl-L-serine => S-Sulfo-L-cysteine. O-Acetyl-L-serine + Thiosulfate <=> S-Sulfo-L-cysteine + Acetate (R03132, EC 2.5.1.144). Catalysed by S-sulfo-L-cysteine synthase (O-acetyl-L-serine-dependent): OLMES_1251.
* (2R)-3-Sulfolactate <=> 3-Sulfopyruvate. (2R)-3-Sulfolactate + NAD+ <=> 3-Sulfopyruvate + NADH + H+ (R07136, EC 1.1.1.37). Catalysed by malate dehydrogenase: OLMES_0200.

Modules complete in this genome
* Cysteine biosynthesis, serine => cysteine (M00021)
